# D-Amino acid metabolism - Sediminicola sp. YIK13
KEGG pathway syi00470
Organism: Sediminicola sp. YIK13 (Prokaryotes > Bacteria > Bacteroidota > Sediminicola)
Projected from a reference pathway through KEGG orthologs, so not all of it need apply to this organism.
Class: Metabolism > Metabolism of other amino acids

Hydroxyproline degradation, trans-4-hydroxy-L-proline => 2-oxoglutarate (module M00948, partly present)
1. Hydroxyproline <=> cis-4-Hydroxy-D-proline (R03296, EC 5.1.1.8). Catalysed by 4-hydroxyproline epimerase: SB49_02915.
2. cis-4-Hydroxy-D-proline => 1-Pyrroline-4-hydroxy-2-carboxylate. Reaction R11428. No gene is listed for this step.
3. 1-Pyrroline-4-hydroxy-2-carboxylate => 2,5-Dioxopentanoate. 1-Pyrroline-4-hydroxy-2-carboxylate + H2O <=> 2,5-Dioxopentanoate + Ammonia (R02280, EC 3.5.4.22). Catalysed by 1-pyrroline-4-hydroxy-2-carboxylate deaminase: SB49_02900.
4. 2,5-Dioxopentanoate => 2-Oxoglutarate. 2,5-Dioxopentanoate + NADP+ + H2O <=> 2-Oxoglutarate + NADPH + H+ (R00264, EC 1.2.1.26). Catalysed by 2,5-dioxopentanoate dehydrogenase: SB49_02905.

Further reactions
- L-Alanine <=> D-Alanine (R00401, EC 5.1.1.1). Catalysed by alanine racemase: SB49_12545.
- D-Alanine => D-Alanyl-D-alanine. ATP + 2 D-Alanine <=> ADP + Orthophosphate + D-Alanyl-D-alanine (R01150, EC 6.3.2.4). Catalysed by D-alanine-D-alanine ligase: SB49_00775.
- D-Glutamine => D-Glutamate. D-Glutamine + H2O <=> D-Glutamate + Ammonia (R01579, EC 3.5.1.2). Catalysed by glutaminase: SB49_02085.
- D-Glutamate => UDP-N-acetylmuramoyl-L-alanyl-D-glutamate. ATP + UDP-N-acetylmuramoyl-L-alanine + D-Glutamate <=> ADP + Orthophosphate + UDP-N-acetylmuramoyl-L-alanyl-D-glutamate (R02783, EC 6.3.2.9). Catalysed by UDP-N-acetylmuramoylalanine--D-glutamate ligase: SB49_15440.
- N-Acetyl-D-glutamate <=> N-Acetyl-L-glutamate (R13097, EC 5.1.1.25). Catalysed by L-Ala-D/L-Glu epimerase / N-acetyl-D-glutamate racemase: SB49_06240.
- L-Glutamate <=> D-Glutamate (R00260, EC 5.1.1.3). Catalysed by glutamate racemase: SB49_15085.
- D-Phenylalanine => Phenylpyruvate. D-Phenylalanine + H2O + Quinone <=> Phenylpyruvate + Ammonia + Hydroquinone (R01374, EC 1.4.5.1). Catalysed by D-amino-acid dehydrogenase: SB49_01485.
- LL-2,6-Diaminoheptanedioate <=> meso-2,6-Diaminoheptanedioate (R02735, EC 5.1.1.7). Catalysed by diaminopimelate epimerase: SB49_05480.
- meso-2,6-Diaminoheptanedioate => L-Lysine. meso-2,6-Diaminoheptanedioate <=> L-Lysine + CO2 (R00451, EC 4.1.1.20). Catalysed by diaminopimelate decarboxylase: SB49_07145.

Compounds on the reference map, across all species
Pyruvate; L-Glutamate; 2-Oxoglutarate; Oxaloacetate; Glycine; L-Alanine; L-Lysine; L-Aspartate; L-Arginine; L-Glutamine; L-Serine; L-Methionine; L-Ornithine; L-Phenylalanine; Acetaldehyde; L-Cysteine; D-Alanine; Putrescine; L-Histidine; L-Proline; Phenylpyruvate; L-Threonine; D-Glutamate; D-Aspartate; 5-Aminopentanoate; 2,5-Dioxopentanoate; D-Ornithine; N-Acetyl-L-glutamate; LL-2,6-Diaminoheptanedioate; meso-2,6-Diaminoheptanedioate; UDP-N-acetylmuramoyl-L-alanyl-D-glutamate; D-Lysine; D-Serine; D-Proline; D-Arginine; D-Cysteine; D-Glutamine; D-Threonine; D-Methionine; D-Alanyl-D-alanine; 5-Amino-2-oxopentanoic acid; Hydroxyproline; 4-Methylthio-2-oxobutanoic acid; Bacitracin; Cadaverine; D-Lombricine; 5-Oxo-D-proline; D-Phenylalanine; N-Phospho-D-lombricine; 6-Amino-2-oxohexanoate; 2-Amino-4-oxopentanoic acid; cis-4-Hydroxy-D-proline; 1-Pyrroline-2-carboxylate; 5-Guanidino-2-oxopentanoate; 5-D-Glutamyl-D-glutamyl-peptide; (2R,4S)-2,4-Diaminopentanoate; O-D-Alanyl-poly(ribitol phosphate); 1-Pyrroline-4-hydroxy-2-carboxylate; D-Alanyl-alanyl-poly(glycerolphosphate); (2R,5S)-2,5-Diaminohexanoate; N-Acetyl-D-phenylalanine; 2-Amino-5-oxohexanoate; Linatine; 2-Oxo-4-hydroxy-5-aminovalerate; Pyrrole-2-carboxylate; D-Histidine; Staphylopine; (2S)-2-Amino-4-{[(1R)-1-carboxy-2-(1H-imidazol-4-yl)ethyl]amino}butanoate; N-Acetyl-D-glutamate

Related pathways
- Glycolysis / Gluconeogenesis; Citrate cycle (TCA cycle); Alanine, aspartate and glutamate metabolism; Glycine, serine and threonine metabolism; Cysteine and methionine metabolism; Lysine biosynthesis; Lysine degradation; Arginine and proline metabolism; Histidine metabolism; Phenylalanine metabolism; Peptidoglycan biosynthesis; Pyruvate metabolism
